Riboflavin biosynthesis in Talaromyces atroroseus

Class: Cofactor biosynthesis. Proteins placed by automatic annotation (unreviewed entries).

Sub-pathway: 2-hydroxy-3-oxobutyl phosphate from D-ribulose 5-phosphate
Step 1 of 1: 3,4-dihydroxy-2-butanone-4-phosphate synthase (EC 4.1.99.12). Genes: UA08_03760 (A0A225AP91)
  D-ribulose 5-phosphate = (2S)-2-hydroxy-3-oxobutyl phosphate + formate + H(+) [RHEA:18457]

Sub-pathway: riboflavin from 2-hydroxy-3-oxobutyl phosphate and 5-amino-6-(D-ribitylamino)uracil
Step 1 of 2: 6,7-dimethyl-8-ribityllumazine synthase (EC 2.5.1.78). Genes: UA08_00007 (A0A225BBM0)
  (2S)-2-hydroxy-3-oxobutyl phosphate + 5-amino-6-(D-ribitylamino)uracil = 6,7-dimethyl-8-(1-D-ribityl)lumazine + phosphate + 2 H2O + H(+) [RHEA:26152]
